Organism: Streptomyces curacoi. Proteins placed by automatic annotation (unreviewed entries).

Sub-pathway: UMP from uracil
Step 1 of 1: uracil phosphoribosyltransferase (EC 2.4.2.9). Genes: upp (AQI70_06105, A0A117PID6)
  UMP + diphosphate = 5-phospho-alpha-D-ribose 1-diphosphate + uracil [RHEA:13017]

Pathway: UMP biosynthesis via salvage pathway (pyrimidine metabolism) in Streptomyces curacoi.
